A KEGG organism pathway
Organism: Methyloversatilis sp. RAC08 (Prokaryotes > Bacteria > Betaproteobacteria > Methyloversatilis)
Projected from a reference pathway through KEGG orthologs, so not all of it need apply to this organism.

Genes
BSY238_3551: hsp90 family protein [K04079]
BSY238_2276: tRNA-Met [K14230]
BSY238_2428: tRNA-Met [K14230]
BSY238_780: tRNA-Met [K14230]
BSY238_2042: hsp70 family protein [K04043]
dnaK (BSY238_3167): chaperone protein DnaK [K04043]
groL (BSY238_1139): chaperonin GroL [K04077; EC 5.6.1.7]

Name of this pathway: Integrated stress response (ISR) signaling pathway - Methyloversatilis sp. RAC08
KEGG pathway metr04156
Class: Cellular Processes > Cell growth and death
